Organism: Rhizoclosmatium globosum. Proteins placed by automatic annotation (unreviewed entries).

Sub-pathway: adenosylcobalamin from cob(II)yrinate a,c-diamide
Step 7 of 7: adenosylcobinamide-GDP ribazoletransferase (EC 2.7.8.26). Genes: BCR33DRAFT_718783 (A0A1Y2C3M8)
  alpha-ribazole 5'-phosphate + adenosylcob(III)inamide-GDP = adenosylcob(III)alamin 5'-phosphate + GMP + H(+) [RHEA:23560]
  alpha-ribazole + adenosylcob(III)inamide-GDP = adenosylcob(III)alamin + GMP + H(+) [RHEA:16049]

Pathway: adenosylcobalamin biosynthesis (cofactor biosynthesis) in Rhizoclosmatium globosum.
